Organism: Phyllostachys edulis
Source: MosobambooCyc enzyme list, placed on PMN pathways by enzyme name (computationally predicted pathway/genome database)

Steps:
1. oleoyl-CoA + a glycerolipid <=> a [glycerolipid]-oleate + coenzyme A (EC 2.3.1.23)
   no enzyme is linked to this step in the database
2. a [glycerolipid]-oleate + 2 reduced ferredoxin [iron-sulfur] cluster + dioxygen + 2 H+ => a [glycerolipid]-linoleate + 2 oxidized ferredoxin [iron-sulfur] cluster + 2 H2O (EC 1.14.19.23)
   no enzyme is linked to this step in the database
3. a [glycerolipid]-oleate + 2 ferrocytochrome b5 + dioxygen + 2 H+ => a [glycerolipid]-linoleate + 2 ferricytochrome b5 + 2 H2O (EC 1.14.19.22)
   enzyme: oleoyl-lipid 12-desaturase, encoded by PH02Gene20531
   follows step 1
4. a [glycerolipid]-linoleate + coenzyme A => linoleoyl-CoA + a glycerolipid (EC 2.3.1.23)
   no enzyme is linked to this step in the database
   follows step 2

Genes (1): PH02Gene20531

Pathway name: linoleate biosynthesis I (plants)

Identifier: PWY-5995
Pathway class: Linoleate Biosynthesis
Linked pathways: oleoyl-CoA -> oleate biosynthesis I (plants); a [glycerolipid]-linoleate -> α-linolenate biosynthesis I (plants and red algae)
Evidence in the reference record: curator inference

Summary (from the reference record of this pathway):
Linoleate (18:2) is a polyunsaturated fatty acid that is abundant in many vegetable oils, especially safflower and sunflower oils. It is an essential dietary requirement for all mammals that lack the delta12 desaturase that produces it. Linolenate (18:3), a further desaturated form from linoleate is the precursor of plant hormone jasmonic acids. Linoleate is derived from oleate (18:1). The second double bound was inserted after oleate is attached to lipids (see glycolipid desaturation, phospholipid desaturation). As depicted here, free oleate after released from oleoyl-[acp], is activated as oleoyl-CoA. Oleoyl-CoA is then incorporated into lipids and is further desaturated to linoleoyl groups.
